Fatty acid biosynthesis in Blautia hydrogenotrophica DSM 10507

Class: Lipid metabolism. Proteins placed by automatic annotation (unreviewed entries).

Member: beta-ketoacyl-[acyl-carrier-protein] synthase III (EC 2.3.1.180); branched-chain beta-ketoacyl-[acyl-carrier-protein] synthase (EC 2.3.1.300). Genes: fabH (RUMHYD_00886, C0CJ68)
  malonyl-[ACP] + acetyl-CoA + H(+) = 3-oxobutanoyl-[ACP] + CO2 + CoA [RHEA:12080]
  2-methylpropanoyl-CoA + malonyl-[ACP] + H(+) = 4-methyl-3-oxopentanoyl-[ACP] + CO2 + CoA [RHEA:42268]
  3-methylbutanoyl-CoA + malonyl-[ACP] + H(+) = 5-methyl-3-oxohexanoyl-[ACP] + CO2 + CoA [RHEA:42272]
  (2S)-2-methylbutanoyl-CoA + malonyl-[ACP] + H(+) = (4S)-4-methyl-3-oxohexanoyl-[ACP] + CO2 + CoA [RHEA:42276]
Member: 3-oxoacyl-[acyl-carrier-protein] reductase (EC 1.1.1.100). Genes: RUMHYD_01858 (C0CLY3)
  a (3R)-hydroxyacyl-[ACP] + NADP(+) = a 3-oxoacyl-[ACP] + NADPH + H(+) [RHEA:17397]
Member: trans-2-enoyl-CoA reductase (NAD(+)) (EC 1.3.1.44). Genes: fabV (RUMHYD_00930, C0CJB2)
  a 2,3-saturated acyl-CoA + NAD(+) = a (2E)-enoyl-CoA + NADH + H(+) [RHEA:18177]
Member: beta-ketoacyl-[acyl-carrier-protein] synthase I (EC 2.3.1.41); beta-ketoacyl-[acyl-carrier-protein] synthase II (EC 2.3.1.179). Genes: RUMHYD_01859 (C0CLY4)
  a fatty acyl-[ACP] + malonyl-[ACP] + H(+) = a 3-oxoacyl-[ACP] + holo-[ACP] + CO2 [RHEA:22836]
  (9Z)-hexadecenoyl-[ACP] + malonyl-[ACP] + H(+) = 3-oxo-(11Z)-octadecenoyl-[ACP] + holo-[ACP] + CO2 [RHEA:55040]
Other members. Genes: acpP (RUMHYD_00269, C0CHF5), acpP (RUMHYD_01856, C0CLY1), RUMHYD_01860 (C0CLY5)
